Pathway: Monobactam biosynthesis - Sphingomonas hankookensis
KEGG pathway shan00261
Organism: Sphingomonas hankookensis (Prokaryotes > Bacteria > Alphaproteobacteria > Sphingomonas)
Genes are placed on KEGG's reference pathway by orthology. The organism may not use every step.
Class: Metabolism > Biosynthesis of other secondary metabolites

Reactions:
- L-Aspartate => 4-Phospho-L-aspartate. ATP + L-Aspartate <=> ADP + 4-Phospho-L-aspartate (R00480, EC 2.7.2.4). Catalysed by aspartate kinase: PPZ50_02190.
- Sulfate => Adenylyl sulfate. ATP + Sulfate <=> Diphosphate + Adenylyl sulfate (R00529, EC 2.7.7.4). Catalysed by bifunctional enzyme CysN/CysC: cysN (PPZ50_16840); sulfate adenylyltransferase subunit 2: cysD (PPZ50_16835).
- Pyruvate + L-Aspartate 4-semialdehyde => (2S,4S)-4-Hydroxy-2,3,4,5-tetrahydrodipicolinate. L-Aspartate 4-semialdehyde + Pyruvate <=> (2S,4S)-4-Hydroxy-2,3,4,5-tetrahydrodipicolinate + H2O (R10147, EC 4.3.3.7). Catalysed by 4-hydroxy-tetrahydrodipicolinate synthase: dapA (PPZ50_14330).
- (2S,4S)-4-Hydroxy-2,3,4,5-tetrahydrodipicolinate => 2,3,4,5-Tetrahydrodipicolinate. 2,3,4,5-Tetrahydrodipicolinate + NAD+ + H2O <=> (2S,4S)-4-Hydroxy-2,3,4,5-tetrahydrodipicolinate + NADH + H+ (R04198, EC 1.17.1.8). Catalysed by 4-hydroxy-tetrahydrodipicolinate reductase: dapB (PPZ50_00070).
- (2S,4S)-4-Hydroxy-2,3,4,5-tetrahydrodipicolinate => 2,3,4,5-Tetrahydrodipicolinate. 2,3,4,5-Tetrahydrodipicolinate + NADP+ + H2O <=> (2S,4S)-4-Hydroxy-2,3,4,5-tetrahydrodipicolinate + NADPH + H+ (R04199, EC 1.17.1.8). Catalysed by 4-hydroxy-tetrahydrodipicolinate reductase: dapB.

Other genes on the map:
- PPZ50_12960: aspartate-semialdehyde dehydrogenase [K00133; EC 1.2.1.11]
